1-deoxy-D-xylulose 5-phosphate biosynthesis in Thermosulfurimonas dismutans

Class: Metabolic intermediate biosynthesis. Proteins placed by automatic annotation (unreviewed entries).

Sub-pathway: 1-deoxy-D-xylulose 5-phosphate from D-glyceraldehyde 3-phosphate and pyruvate
Step 1 of 1: 1-deoxy-D-xylulose-5-phosphate synthase (EC 2.2.1.7). Genes: dxs (TDIS_0556, A0A179D5M0)
  D-glyceraldehyde 3-phosphate + pyruvate + H(+) = 1-deoxy-D-xylulose 5-phosphate + CO2 [RHEA:12605]
